Glyoxylate and dicarboxylate metabolism - Ruminococcus bovis
KEGG pathway ruj00630
Organism: Ruminococcus bovis (Prokaryotes > Bacteria > Clostridia > Ruminococcus)
Derived from the reference map by orthology, which does not show that the pathway is active here.
Class: Metabolism > Carbohydrate metabolism

[Reactions]
2-Phosphoglycolate => Glycolate. 2-Phosphoglycolate + H2O <=> Glycolate + Orthophosphate (R01334, EC 3.1.3.18). Catalysed by phosphoglycolate phosphatase: E5Z56_08120, E5Z56_03760, E5Z56_04900.
Glycine => L-Serine. 5,10-Methylenetetrahydrofolate + Glycine + H2O <=> Tetrahydrofolate + L-Serine (R00945, EC 2.1.2.1). Catalysed by glycine hydroxymethyltransferase: E5Z56_07235.
Acetyl-CoA + Oxaloacetate <=> Citrate. Citrate + CoA <=> Acetyl-CoA + H2O + Oxaloacetate (R00351, EC 2.3.3.1, 2.3.3.5). Catalysed by citrate synthase: E5Z56_10655, E5Z56_05040.
L-Glutamate => L-Glutamine. ATP + L-Glutamate + Ammonia <=> ADP + Orthophosphate + L-Glutamine (R00253, EC 6.3.1.2). Catalysed by glutamine synthetase: E5Z56_07325.
Acetate => Acetyl-CoA. ATP + Acetate + CoA <=> AMP + Diphosphate + Acetyl-CoA (R00235, EC 6.2.1.1). Catalysed by acetyl-CoA synthetase: E5Z56_01895.
Ethylene glycol <=> Glycolaldehyde. Ethylene glycol + NAD+ <=> Glycolaldehyde + NADH + H+ (R01781, EC 1.1.1.77). Catalysed by lactaldehyde reductase: fucO (E5Z56_00945).

[Compounds on the reference map, across all species]
Oxygen; CO2; Ammonia; Pyruvate; Acetyl-CoA; L-Glutamate; 2-Oxoglutarate; Hydrogen peroxide; Acetate; Oxaloacetate; Glycine; Succinate; Glyoxylate; Formate; L-Glutamine; L-Serine; Succinyl-CoA; Propanoyl-CoA; Glycerone phosphate; Butanoyl-CoA; (S)-Malate; Citrate; Glycolate; Hydroxypyruvate; 3-Phospho-D-glycerate; Oxalate; D-Glycerate; Glycolaldehyde; Isocitrate; Oxalyl-CoA; Acetoacetyl-CoA; cis-Aconitate; meso-Tartaric acid; 2-Phospho-D-glycerate; (S)-Methylmalonyl-CoA; Formyl-CoA; Crotonoyl-CoA; Pentanoyl-CoA; (R,R)-Tartaric acid; Dihydroxyfumarate; 2-Phosphoglycolate; 4-Hydroxy-2-oxoglutarate; 2-Hydroxy-3-oxopropanoate; D-Ribulose 1,5-bisphosphate; (R)-Methylmalonyl-CoA; Ethylene glycol; Mesaconate; 3-Ethylmalate; 3-Oxalomalate; 3-Propylmalate; Formyl phosphate; 2-Hydroxy-3-oxoadipate; 2-Hydroxy-3-oxosuccinate; trans-2,3-Epoxysuccinate; (R)-3-Hydroxybutanoyl-CoA; L-threo-3-Methylaspartate; L-Malyl-CoA; L-erythro-3-Methylmalyl-CoA; 2-Methylfumaryl-CoA; N-Formylderivatives; (2S)-Ethylmalonyl-CoA; (2S)-Methylsuccinyl-CoA; (2R)-Ethylmalonyl-CoA; D-Ribulose 1-phosphate

[Related pathways]
Glycolysis / Gluconeogenesis; Citrate cycle (TCA cycle); Pentose phosphate pathway; Fatty acid degradation; Purine metabolism; Alanine, aspartate and glutamate metabolism; Glycine, serine and threonine metabolism; Pyruvate metabolism; Carbon fixation by Calvin cycle; Vitamin B6 metabolism; Nitrogen metabolism
